EMBL GEMs Ramlibacter tataouinensis 5 10: Purine and Pyrimidine Biosynthesis
Organism: Ramlibacter tataouinensis 5 10
24 reactions and 22 genes.
The model file names no subsystems; reactions are grouped by the subsystem or pathway that their identifiers have in BiGG, VMH, KEGG or MetaCyc, so a group may be only a fragment of its pathway.

1. Phosphoribosylaminoimidazole carboxylase (mutase rxn) (AIRC3), EC 5.4.99.18
   5-amino-1-(5-phospho-D-ribosyl)imidazole-4-carboxylate <=> 5-phosphoribosyl-5-carboxyaminoimidazole  (cytosol)
   Genes: WP_061498478.1

2. Aspartate carbamoyltransferase (ASPCT), EC 2.1.3.2
   L-Aspartate + Carbamoyl phosphate => N-Carbamoyl-L-aspartate + H+ + Phosphate  (cytosol)
   Genes: WP_061497794.1

3. Dihydroorotase (DHORTS), EC 3.5.2.3
   (S)-Dihydroorotate + H2O <=> N-Carbamoyl-L-aspartate + H+  (cytosol)
   Genes: WP_061497791.1 or WP_061501779.1

4. CTP synthase (glutamine) (CTPS2), EC 6.3.4.2
   ATP + L-Glutamine + H2O + UTP => ADP + CTP + L-Glutamate + 2 H+ + Phosphate  (cytosol)
   Genes: WP_061495771.1

5. Dihydoorotic acid dehydrogenase (quinone8) (DHORD2)
   (S)-Dihydroorotate + Ubiquinone-8 => Orotate + Ubiquinol-8  (cytosol)
   Genes: WP_061503208.1

6. Orotate phosphoribosyltransferase (ORPT), EC 2.4.2.10
   Orotidine 5'-phosphate + Diphosphate <=> Orotate + 5-Phospho-alpha-D-ribose 1-diphosphate  (cytosol)
   Genes: WP_082793549.1

7. Glutamine phosphoribosyldiphosphate amidotransferase (GLUPRT), EC 2.4.2.14
   L-Glutamine + H2O + 5-Phospho-alpha-D-ribose 1-diphosphate => L-Glutamate + Diphosphate + 5-Phospho-beta-D-ribosylamine  (cytosol)
   Genes: WP_061501319.1

8. Phosphoribosylglycinamide synthase (PRAGSr), EC 6.3.4.13
   ATP + Glycine + 5-Phospho-beta-D-ribosylamine <=> ADP + N1-(5-Phospho-D-ribosyl)glycinamide + H+ + Phosphate  (cytosol)
   Genes: WP_061503576.1

9. Phosphoribosylglycinamide formyltransferase (GARFT), EC 2.1.2.2
   10-Formyltetrahydrofolate + N1-(5-Phospho-D-ribosyl)glycinamide <=> N2-Formyl-N1-(5-phospho-D-ribosyl)glycinamide + H+ + 5,6,7,8-Tetrahydrofolate  (cytosol)
   Genes: WP_061496611.1

10. Phosphoribosylformylglycinamidine synthase (PRFGS), EC 6.3.5.3
   ATP + N2-Formyl-N1-(5-phospho-D-ribosyl)glycinamide + L-Glutamine + H2O => ADP + 2-(Formamido)-N1-(5-phospho-D-ribosyl)acetamidine + L-Glutamate + H+ + Phosphate  (cytosol)
   Genes: WP_061503528.1

11. Phosphoribosylaminoimidazole synthase (PRAIS), EC 6.3.3.1
   ATP + 2-(Formamido)-N1-(5-phospho-D-ribosyl)acetamidine => ADP + 5-amino-1-(5-phospho-D-ribosyl)imidazole + 2 H+ + Phosphate  (cytosol)
   Genes: WP_061496057.1

12. Phosphoribosylaminoimidazole carboxylase (AIRC2), EC 6.3.4.18
   5-amino-1-(5-phospho-D-ribosyl)imidazole + ATP + Bicarbonate => 5-phosphoribosyl-5-carboxyaminoimidazole + ADP + H+ + Phosphate  (cytosol)
   Genes: WP_061498476.1

13. Phosphoribosylaminoimidazolecarboxamide formyltransferase (AICART), EC 2.1.2.3
   10-Formyltetrahydrofolate + 5-Amino-1-(5-Phospho-D-ribosyl)imidazole-4-carboxamide <=> 5-Formamido-1-(5-phospho-D-ribosyl)imidazole-4-carboxamide + 5,6,7,8-Tetrahydrofolate  (cytosol)
   Genes: WP_061497813.1

14. IMP cyclohydrolase (IMPC), EC 3.5.4.10
   H2O + IMP <=> 5-Formamido-1-(5-phospho-D-ribosyl)imidazole-4-carboxamide  (cytosol)
   Genes: WP_061497813.1

15. Dihydroorotic acid (menaquinone-8) (DHORD5)
   (S)-Dihydroorotate + Menaquinone 8 => Menaquinol 8 + Orotate  (cytosol)
   Genes: WP_061503208.1

16. Dihydoorotic acid dehydrogenase  irreversible (DHORDi), EC 1.3.99.11
   (S)-Dihydroorotate + O2 => Hydrogen peroxide + Orotate  (cytosol)
   Genes: WP_061503208.1

17. Orotidine-5'-phosphate decarboxylase (OMPDC), EC 4.1.1.23
   H+ + Orotidine 5'-phosphate => CO2 + UMP  (cytosol)
   Genes: WP_061499321.1

18. Phosphoribosylaminoimidazolesuccinocarboxamide synthase (PRASCSi), EC 6.3.2.6
   5-amino-1-(5-phospho-D-ribosyl)imidazole-4-carboxylate + L-Aspartate + ATP => (S)-2-[5-Amino-1-(5-phospho-D-ribosyl)imidazole-4-carboxamido]succinate + ADP + H+ + Phosphate  (cytosol)
   Genes: WP_061498482.1

19. Adenylosuccinate lyase (ADSL2r), EC 4.3.2.2
   (S)-2-[5-Amino-1-(5-phospho-D-ribosyl)imidazole-4-carboxamido]succinate <=> 5-Amino-1-(5-Phospho-D-ribosyl)imidazole-4-carboxamide + Fumarate  (cytosol)
   Genes: WP_061498581.1

20. Adenylsuccinate lyase (ADSL1r), EC 4.3.2.2
   N6-(1,2-Dicarboxyethyl)-AMP <=> AMP + Fumarate  (cytosol)
   Genes: WP_061498581.1

21. Adenylosuccinate synthase (ADSS), EC 6.3.4.4
   L-Aspartate + GTP + IMP => N6-(1,2-Dicarboxyethyl)-AMP + GDP + 2 H+ + Phosphate  (cytosol)
   Genes: WP_061503286.1

22. GMP reductase (GMPR), EC 1.7.1.7
   GMP + 2 H+ + Nicotinamide adenine dinucleotide phosphate - reduced => IMP + Nicotinamide adenine dinucleotide phosphate + Ammonium  (cytosol)
   Genes: WP_061502194.1

23. IMP dehydrogenase (IMPD), EC 1.1.1.205
   H2O + IMP + Nicotinamide adenine dinucleotide => H+ + Nicotinamide adenine dinucleotide - reduced + Xanthosine 5'-phosphate  (cytosol)
   Genes: WP_061501086.1 or WP_061503426.1

24. GMP synthase (GMPS2), EC 6.3.5.2
   ATP + L-Glutamine + H2O + Xanthosine 5'-phosphate => AMP + L-Glutamate + GMP + 2 H+ + Diphosphate  (cytosol)
   Genes: WP_061503427.1

Genes: WP_061498581.1, WP_061503286.1, WP_061497813.1, WP_061498476.1, WP_061498478.1, WP_061497794.1, WP_061495771.1, WP_061503208.1, WP_061497791.1, WP_061501779.1, WP_061496611.1, WP_061501319.1, WP_061502194.1, WP_061503427.1, WP_061501086.1, WP_061503426.1, WP_061499321.1, WP_082793549.1, WP_061503576.1, WP_061496057.1, WP_061498482.1, WP_061503528.1